EMBL GEMs Pseudosphingobacterium domesticum DSM 18733: Starch and sucrose metabolism
Organism: Pseudosphingobacterium domesticum DSM 18733
3 reactions and 3 genes.
The model file names no subsystems; reactions are grouped by the subsystem or pathway that their identifiers have in BiGG, VMH, KEGG or MetaCyc, so a group may be only a fragment of its pathway.

1. Beta-glucosidase, EC 3.2.1.74
   H2O + Cellobiose => 2 D-Glucose  (cytosol)
   Genes: WP_093324014.1

2. Alpha glucosidase, EC 3.2.1.20
   H2O + Maltose => 2 D-Glucose  (cytosol)
   Genes: WP_093331591.1

3. Maltose phosphorylase, EC 2.4.1.8
   Maltose + Phosphate => D-Glucose + Beta D Glucose 1 phosphate  (cytosol)
   Genes: WP_093321617.1

Genes: WP_093324014.1, WP_093331591.1, WP_093321617.1